Solute transport > primary active transport > P-type ATPase superfamily > P4 family > phospholipid flippase complex
Lactuca sativa, MapMan bin assignment (PLAZA 5.0)

Identifier: 24.1.2.4.1
Parent bin: Solute transport > primary active transport > P-type ATPase superfamily > P4 family
Child terms with annotated genes: Solute transport > primary active transport > P-type ATPase superfamily > P4 family > phospholipid flippase complex > P4-type ATPase component ALA (18); Solute transport > primary active transport > P-type ATPase superfamily > P4 family > phospholipid flippase complex > regulatory component ALIS (7)

Solute transport > primary active transport > P-type ATPase superfamily > P4 family > phospholipid flippase complex > P4-type ATPase component ALA (18):
- Lsat_1_v5_gn_0_10620
- Lsat_1_v5_gn_0_12940
- Lsat_1_v5_gn_1_35820
- Lsat_1_v5_gn_2_67020
- Lsat_1_v5_gn_3_15521
- Lsat_1_v5_gn_3_22421
- Lsat_1_v5_gn_4_139461
- Lsat_1_v5_gn_4_17140
- Lsat_1_v5_gn_4_34040
- Lsat_1_v5_gn_4_8120
- Lsat_1_v5_gn_4_94861
- Lsat_1_v5_gn_5_152040
- Lsat_1_v5_gn_5_37840
- Lsat_1_v5_gn_5_44941
- Lsat_1_v5_gn_8_128321
- Lsat_1_v5_gn_8_162521
- Lsat_1_v5_gn_8_37961
- Lsat_1_v5_gn_9_25041

Solute transport > primary active transport > P-type ATPase superfamily > P4 family > phospholipid flippase complex > regulatory component ALIS (7):
Lsat_1_v5_gn_1_91820 Lsat_1_v5_gn_2_100200 Lsat_1_v5_gn_3_16240 Lsat_1_v5_gn_3_67441 Lsat_1_v5_gn_7_110961 Lsat_1_v5_gn_7_69161 Lsat_1_v5_gn_8_161180
